# RNA degradation - Phytobacter ursingii
KEGG pathway kin03018
Organism: Phytobacter ursingii (Prokaryotes > Bacteria > Enterobacteria > Phytobacter)
Derived from the reference map by orthology, which does not show that the pathway is active here.
Class: Genetic Information Processing > Folding, sorting and degradation

[Genes]
  AB182_04300: RNA pyrophosphohydrolase [K08311; EC 3.6.1.-]
  rne (AB182_09515): ribonuclease E [K08300; EC 3.1.26.12]
  AB182_24270: ATP-dependent RNA helicase RhlB [K03732; EC 5.6.2.7]
  AB182_20220: phosphopyruvate hydratase [K01689; EC 4.2.1.11]
  eno (AB182_04525): enolase [K01689; EC 4.2.1.11]
  AB182_28500: polynucleotide phosphorylase/polyadenylase [K00962; EC 2.7.7.8]
  AB182_17255: ATP-dependent RNA helicase RhlE [K11927; EC 5.6.2.7]
  AB182_22855: exoribonuclease R [K12573; EC 3.1.13.1]
  AB182_28510: DEAD/DEAH box helicase [K05592; EC 5.6.2.7]
  AB182_24095: ATP-dependent DNA helicase RecQ [K03654; EC 5.6.2.4]
  rho (AB182_24260): transcription termination factor Rho [K03628]
  AB182_24645: 6-phosphofructokinase [K00850; EC 2.7.1.11]
  AB182_24830: permease [K00850; EC 2.7.1.11]
  dnaK (AB182_21655): molecular chaperone DnaK [K04043]
  groEL (AB182_23050): molecular chaperone GroEL [K04077; EC 5.6.1.7]
  hfq (AB182_22890): RNA-binding protein Hfq [K03666]
  AB182_06055: polyphosphate kinase [K00937; EC 2.7.4.1]
  AB182_12315: polyphosphate kinase [K22468; EC 2.7.4.34]
  pcnB (AB182_21035): poly(A) polymerase I [K00970; EC 2.7.7.19]
